Organism: Davidia involucrata
Source: MapMan bin assignment (PLAZA 5.0)

Genes assigned to this bin (1):
- Dinv28451

MapMan bin: Cell cycle organisation > mitosis and meiosis > meiotic recombination > meiotic crossover > class II interference-insensitive crossover pathway > Holliday junction resolvase (SEND1)
Identifier: 13.3.5.5.2.4
Parent bin: Cell cycle organisation > mitosis and meiosis > meiotic recombination > meiotic crossover > class II interference-insensitive crossover pathway
